Organism: Rattus norvegicus

Inferred computationally, by protein orthology, from the curated human pathway; names of forms and residue numbers follow that pathway's proteins.

Steps, following the curated links (steps without a link are placed after those that make their inputs):

(1) IL34 dimerizes
Equation: 2 IL34 → IL34 dimer
Takes place in: extracellular region
Where:
  IL34 dimer = complex of 2 IL34
Evidence (PubMed): 18467591, 20051473, 22579672, 22483114
Next: step 2

(2) IL34 dimer binds SDC1
Equation: SDC1 [plasma membrane] + IL34 dimer [extracellular region] → IL34 dimer:SDC1 [plasma membrane]
Where:
  IL34 dimer:SDC1 = complex of SDC1, IL34 dimer
Evidence (PubMed): 25662098
Next: step 3

(3) IL34 dimer:SDC1 binds CSF1R
Equation: IL34 dimer:SDC1 + CSF1R → IL34 dimer:SDC1:CSF1R
Takes place in: plasma membrane
Where:
  IL34 dimer:SDC1:CSF1R = complex of IL34 dimer:SDC1, CSF1R
Evidence (PubMed): 25662098

(4) IL34 dimer binds CSF1R
Equation: CSF1R [plasma membrane] + IL34 dimer [extracellular region] → CSF1R:IL34 dimer [plasma membrane]
Where:
  CSF1R:IL34 dimer = complex of CSF1R, IL34 dimer
Evidence (PubMed): 18467591, 23478061, 22579672, 22483114

(5) IL34 dimer binds PTPRZ1
Equation: IL34 dimer [extracellular region] + PTPRZ1 [plasma membrane] → IL34 dimer:PTPRZ1 [plasma membrane]
Where:
  IL34 dimer:PTPRZ1 = complex of IL34 dimer, PTPRZ1
Evidence (PubMed): 23744080

(6) Caspase-3 cleaves pro-interleukin-16
Equation: IL16(1-1332) → IL16(1212-1332) + IL16(1-1211)
Takes place in: cytosol
Catalysed by: Caspase-3, cysteine-type endopeptidase activator activity involved in apoptotic process
Where:
  Caspase-3 = complex of 2 CASP3(29-175):CASP3(176-277)
  CASP3(29-175):CASP3(176-277) = complex of CASP3(176-277), CASP3(29-175)
Evidence (PubMed): 10857846, 9422780
Next: step 7

(7) Interleukin-16 is secreted
Equation: IL16(1212-1332) [cytosol] → IL16(1212-1332) [extracellular region]
Evidence (PubMed): 10395686

(8) CD4 binds Interleukin-16
Equation: CD4 [plasma membrane] + IL16(1212-1332) [extracellular region] → CD4:IL16(1212-1332) [plasma membrane]
Where:
  CD4:IL16(1212-1332) = complex of CD4, IL16(1212-1332)
Evidence (PubMed): 7615501, 10857846, 19265505, 10438516, 10779741

(9) IL34 binds CSF1
Equation: IL34 + CSF1 → IL34:CSF1
Takes place in: extracellular region
Where:
  IL34:CSF1 = complex of IL34, CSF1
Evidence (PubMed): 26095744
Next: step 10

(10) IL34:CSF1 binds CSF1R
Equation: IL34:CSF1 [extracellular region] + CSF1R [plasma membrane] → IL34:CSF1:CSF1R [plasma membrane]
Where:
  IL34:CSF1:CSF1R = complex of IL34:CSF1, CSF1R
Evidence (PubMed): 26095744

(11) TXLNA (IL14) binds syntaxin1A
Equation: Stx1a [plasma membrane] + TXLNA [cytosol] → TXLNA:STX1A [plasma membrane]
Inhibited by: STXA1:SNAP25,STXBP2, VAMP2 [plasma membrane]
Where:
  TXLNA:STX1A = complex of Stx1a, TXLNA
  STXA1:SNAP25,STXBP2, VAMP2 = complex of Stx1a, SNAP25,STXBP2, VAMP2
  SNAP25,STXBP2, VAMP2 = any of SNAP25 {S-palmitoyl-L-cysteine at 85, S-palmitoyl-L-cysteine at 88, S-palmitoyl-L-cysteine at 90, S-palmitoyl-L-cysteine at 92}, STXBP2, VAMP2
Evidence (PubMed): 17015757, 12558796, 8327514

(12) TXLNA (IL14) binds syntaxin3
Equation: STX3 [plasma membrane] + TXLNA [cytosol] → TXLNA:STX3 [plasma membrane]
Where:
  TXLNA:STX3 = complex of STX3, TXLNA
Evidence (PubMed): 17015757, 12558796, 8327514

(13) TXLNA (IL14) binds syntaxin4
Equation: STX4 [plasma membrane] + TXLNA [cytosol] → TXLNA:STX4 [plasma membrane]
Where:
  TXLNA:STX4 = complex of STX4, TXLNA
Evidence (PubMed): 17015757, 12558796, 8327514

Participating genes (15): Casp3, Cd4, Csf1, Csf1r, Il16, Il34, Ptprz1, Sdc1, Snap25, Stx1a, Stx3, Stx4, Stxbp2, Txlna, Vamp2

Name of the pathway: Other interleukin signaling
Reactome R-RNO-449836; GO: cytokine-mediated signaling pathway (GO:0019221)

Parent pathway: Signaling by Interleukins

Evidence (PubMed): 21377040